Pathway: Homologous recombination - Mycoplasma cottewii
KEGG pathway mcot03440
Organism: Mycoplasma cottewii (Prokaryotes > Bacteria > Mycoplasmatota > Mycoplasma)
Projected from a reference pathway through KEGG orthologs, so not all of it need apply to this organism.
Class: Genetic Information Processing > Replication and repair

Homologous recombination (HR) is essential for the accurate repair of DNA double-strand breaks (DSBs), potentially lethal lesions. HR takes place in the late S-G2 phase of the cell cycle and involves the generation of a single-stranded region of DNA, followed by strand invasion, formation of a Holliday junction, DNA synthesis using the intact strand as a template, branch migration and resolution. It is investigated that RecA/Rad51 family proteins play a central role. The breast cancer susceptibility protein Brca2 and the RecQ helicase BLM (Bloom syndrome mutated) are tumor suppressors that maintain genome integrity, at least in part, through HR.

Genes:
* NX779_00485: single-stranded DNA-binding protein [K03111]
* NX779_03055: single-stranded DNA-binding protein [K03111]
* recO (NX779_01785): DNA repair protein RecO [K03584]
* recR (NX779_04445): recombination mediator RecR [K06187]
* recA (NX779_02180): recombinase RecA [K03553]
* polA (NX779_03425): DNA polymerase I [K02335; EC 2.7.7.7]
* NX779_01310: helix-hairpin-helix domain-containing protein [K03550]
* ruvB (NX779_01315): Holliday junction branch migration DNA helicase RuvB [K03551; EC 5.6.2.4]
* NX779_02315: AAA family ATPase [K03581; EC 3.1.11.5]
* NX779_03430: DNA polymerase III subunit alpha [K02337; EC 2.7.7.7]
* NX779_01110: PolC-type DNA polymerase III [K03763; EC 2.7.7.7]
* NX779_00010: DNA polymerase III subunit beta [K02338; EC 2.7.7.7]
* dnaX (NX779_04450): DNA polymerase III subunit gamma/tau [K02343; EC 2.7.7.7]
* holA (NX779_01435): DNA polymerase III subunit delta [K02340; EC 2.7.7.7]
* NX779_04435: DNA polymerase III subunit delta [K02341; EC 2.7.7.7]
